# Protein biosynthesis > ribosome biogenesis > large ribosomal subunit (LSU) > LSU proteome > component RPL5

Organism: Saccharum spontaneum
Source: MapMan bin assignment (PLAZA 5.0)

Genes assigned to this bin (7):
- Sspon.03G0001320-2P
- Sspon.03G0001320-4D
- Sspon.03G0001320-1A
- Sspon.03G0001320-2B
- Sspon.03G0001320-3C
- Sspon.01G0034580-2D
- Sspon.03G0001320-1P

Identifier: 17.1.2.1.3
Parent bin: Protein biosynthesis > ribosome biogenesis > large ribosomal subunit (LSU) > LSU proteome
